D-Arginine and D-ornithine metabolism in unclassified Christensenellaceae-Catabacteriaceae (metagenomic species pangenome msp_0622)
Subsystem of Gut microbiome atlas model msp_0622, a genome-scale metabolic model of unclassified Christensenellaceae-Catabacteriaceae (metagenomic species pangenome msp_0622). It holds 3 reactions.
The model file names no subsystems; reactions are grouped by the subsystem or pathway that their identifiers have in BiGG, VMH, KEGG or MetaCyc, so a group may be only a fragment of its pathway.

1. D-threo-2,4-diaminopentanoate:NADP+ oxidoreductase(phosphorylating) (rxn02931), EC 1.2.1.12, 1.4.1.12
   H2O + NADP + 2,4-Diaminopentanoate ⇌ NADPH + NH3 + H+ + 2-Amino-4-oxopentanoate  (cytosol)

2. D-Ornithine:2-oxoglutarate aminotransferase (rxn06168), EC 2.6.1.21
   D-Ornithine + 2-Oxo acid ⇌ H+ + 2-Oxo-5-aminovalerate + D-Amino acid  (cytosol)

3. D-Arginine:2-oxoglutarate aminotransferase (rxn06281), EC 2.6.1.21
   D-Arginine + 2-Oxo acid ⇌ H+ + 2-Oxo-5-guanidinopentanoate + D-Amino acid  (cytosol)